Glycine, serine, alanine, and threonine metabolism in Collinsella aerofaciens ERR2230078
Subsystem of AGORA2 Collinsella aerofaciens ERR2230078, a genome-scale metabolic model of Collinsella aerofaciens ERR2230078, version 2.01. It holds 10 reactions and 10 genes.

reaction | equation | compartment | EC | gene rule | PMID
aspartate kinase, irreversible | L-aspartate + ATP -> 4-Phospho-L-aspartate + ADP | cytosol | - | ERR2230078.contigs.RAST.CDS.1789 | -
aspartate-semialdehyde dehydrogenase | L-Aspartate 4-semialdehyde + NADP+ + phosphate <-> 4-Phospho-L-aspartate + H+ + NADPH | cytosol | 1.2.1.11 | ERR2230078.contigs.RAST.CDS.1788 | -
homoserine dehydrogenase (NADH) | L-homoserine + NAD+ <-> L-Aspartate 4-semialdehyde + H+ + NADH | cytosol | 1.1.1.3 | ERR2230078.contigs.RAST.CDS.1029 | -
homoserine dehydrogenase (NADPH) | L-homoserine + NADP+ <-> L-Aspartate 4-semialdehyde + H+ + NADPH | cytosol | 1.1.1.3 | ERR2230078.contigs.RAST.CDS.1029 | -
homoserine kinase | ATP + L-homoserine -> ADP + H+ + O-phosphonato-L-homoserine(2-) | cytosol | 2.7.1.39 | ERR2230078.contigs.RAST.CDS.1791 | -
Threonine Synthase | H2O + O-phosphonato-L-homoserine(2-) -> phosphate + L-threonine | cytosol | 4.2.3.1 | ERR2230078.contigs.RAST.CDS.1790 | -
Threonine Aldolase | L-threonine <-> Acetaldehyde + Glycine | cytosol | 4.1.2.5 | ERR2230078.contigs.RAST.CDS.356 | -
3-Phospho-D-glycerateNAD+ 2-oxidoreductase | 3-Phospho-D-glycerate + NAD+ <-> 3-phosphonatooxypyruvate(3-) + H+ + NADH | cytosol | 1.1.1.95 | ERR2230078.contigs.RAST.CDS.153 or ERR2230078.contigs.RAST.CDS.1774 | -
Phosphoserine Transaminase | 3-phosphonatooxypyruvate(3-) + L-glutamate -> 2-Oxoglutarate + O-Phospho-L-serine | cytosol | 2.6.1.52 | ERR2230078.contigs.RAST.CDS.152 | -
Phosphoserine Phosphatase (L-Serine) | H2O + O-Phospho-L-serine -> phosphate + L-serine | cytosol | 3.1.3.3 | ERR2230078.contigs.RAST.CDS.1299 | -

Genes: ERR2230078.contigs.RAST.CDS.1788, ERR2230078.contigs.RAST.CDS.1789, ERR2230078.contigs.RAST.CDS.1029, ERR2230078.contigs.RAST.CDS.1791, ERR2230078.contigs.RAST.CDS.153, ERR2230078.contigs.RAST.CDS.1774, ERR2230078.contigs.RAST.CDS.152, ERR2230078.contigs.RAST.CDS.1299, ERR2230078.contigs.RAST.CDS.356, ERR2230078.contigs.RAST.CDS.1790